Organism: Siphonobacter curvatus. Proteins placed by automatic annotation (unreviewed entries).

Sub-pathway: (S)-tetrahydrodipicolinate from L-aspartate
Step 1 of 4: aspartate kinase (EC 2.7.2.4). Genes: C5O19_25300 (A0A2S7IEN8)
  L-aspartate + ATP = 4-phospho-L-aspartate + ADP [RHEA:23776]
Step 1 of 4: aspartate kinase (EC 2.7.2.4); homoserine dehydrogenase (EC 1.1.1.3). Genes: C5O19_14740 (A0A2S7ISW5)
  L-aspartate + ATP = 4-phospho-L-aspartate + ADP [RHEA:23776]
  L-homoserine + NAD(+) = L-aspartate 4-semialdehyde + NADH + H(+) [RHEA:15757]
  L-homoserine + NADP(+) = L-aspartate 4-semialdehyde + NADPH + H(+) [RHEA:15761]
Step 2 of 4: aspartate-semialdehyde dehydrogenase (EC 1.2.1.11). Genes: asd (C5O19_23745, A0A2S7IFD7)
  L-aspartate 4-semialdehyde + phosphate + NADP(+) = 4-phospho-L-aspartate + NADPH + H(+) [RHEA:24284]
Step 3 of 4: 4-hydroxy-tetrahydrodipicolinate synthase (EC 4.3.3.7). Genes: dapA (C5O19_10185, A0A2S7IQH4)
  L-aspartate 4-semialdehyde + pyruvate = (2S,4S)-4-hydroxy-2,3,4,5-tetrahydrodipicolinate + H2O + H(+) [RHEA:34171]
Step 4 of 4: 4-hydroxy-tetrahydrodipicolinate reductase (EC 1.17.1.8). Genes: dapB (C5O19_01570, A0A2S7ILF4)
  (S)-2,3,4,5-tetrahydrodipicolinate + NAD(+) + H2O = (2S,4S)-4-hydroxy-2,3,4,5-tetrahydrodipicolinate + NADH + H(+) [RHEA:35323]
  (S)-2,3,4,5-tetrahydrodipicolinate + NADP(+) + H2O = (2S,4S)-4-hydroxy-2,3,4,5-tetrahydrodipicolinate + NADPH + H(+) [RHEA:35331]

Sub-pathway: DL-2,6-diaminopimelate from LL-2,6-diaminopimelate
Step 1 of 1: diaminopimelate epimerase (EC 5.1.1.7). Genes: dapF (C5O19_06395, A0A2S7INP0)
  (2S,6S)-2,6-diaminopimelate = meso-2,6-diaminopimelate [RHEA:15393]

Sub-pathway: L-lysine from DL-2,6-diaminopimelate
Step 1 of 1: diaminopimelate decarboxylase (EC 4.1.1.20). Genes: lysA (C5O19_08695, A0A2S7IPP1)
  meso-2,6-diaminopimelate + H(+) = L-lysine + CO2 [RHEA:15101]

Pathway: L-lysine biosynthesis via DAP pathway (amino-acid biosynthesis) in Siphonobacter curvatus.
